UDP-alpha-D-xylose biosynthesis in Streptomyces mutabilis

Class: Nucleotide-sugar biosynthesis. Proteins placed by automatic annotation (unreviewed entries).

Other members. Genes: FM21_19365 (A0A086MVT7)
